A KEGG organism pathway
Organism: Candidatus Annandia pinicola (Prokaryotes > Bacteria > Enterobacteria > Annandia)
The steps and any description are KEGG's general ones. This genome's genes are matched to them by orthology.
Only part of this genome's gene assignments is listed here.

[Reactions]
- L-Glutamate => L-Glutamyl-tRNA(Glu). tRNA(Glu) + L-Glutamate + ATP <=> L-Glutamyl-tRNA(Glu) + Diphosphate + AMP (R05578, EC 6.1.1.17). Catalysed by glutamyl-tRNA synthetase: gltX (GFK87_00059).
- Heme => Heme O. Heme + H2O + trans,trans-Farnesyl diphosphate <=> Heme O + Diphosphate (R07411, EC 2.5.1.141). Catalysed by heme o synthase: cyoE (GFK87_00146).

The pathway described above: Porphyrin metabolism - Candidatus Annandia pinicola
KEGG pathway apin00860
Class: Metabolism > Metabolism of cofactors and vitamins
